One subsystem of EMBL GEMs Neisseria weaveri NCTC13585, a genome-scale metabolic model of Neisseria weaveri NCTC13585: 11 reactions and 12 genes.
The model file names no subsystems; reactions are grouped by the subsystem or pathway that their identifiers have in BiGG, VMH, KEGG or MetaCyc, so a group may be only a fragment of its pathway.

1. Alanyl aminopeptidase (cys-gly), EC 3.4.13.18
   Cys-Gly + H2O => L-Cysteine + Glycine  (cytosol)
   Genes: WP_004283461.1 or WP_064130367.1 or WP_064130724.1

2. Cysteine synthase  Thiosulfate, EC 2.5.1.47, 2.5.1.49, 4.2.99.8
   O-Acetyl-L-serine + Reduced thioredoxin + Thiosulfate <=> Acetate + L-Cysteine + H+ + Sulfite + Oxidized thioredoxin  (cytosol)

3. Cysteine Desulfhydrase, EC 4.4.1.8
   L-Cysteine + H2O => Hydrogen sulfide + Ammonium + Pyruvate  (cytosol)
   Genes: WP_004283800.1 or WP_064130470.1

4. Cysteine synthase, EC 2.5.1.65
   O-Acetyl-L-serine + Hydrogen sulfide => Acetate + L-Cysteine + H+  (cytosol)
   Genes: WP_064131013.1

5. Cysteine desulfurase
   L-Cysteine => L-Alanine + Sulfur  (cytosol)
   Genes: WP_064130367.1

6. Sulfate adenyltransferase, EC 2.7.7.4
   ATP + GTP + H2O + Sulfate => Adenosine 5'-phosphosulfate + GDP + Phosphate + Diphosphate  (cytosol)
   Genes: WP_064130935.1

7. Adenylyl-sulfate kinase, EC 2.7.1.25
   Adenosine 5'-phosphosulfate + ATP => ADP + H+ + 3'-Phosphoadenylyl sulfate  (cytosol)
   Genes: WP_064130210.1

8. Phosphoadenylyl-sulfate reductase (thioredoxin), EC 1.8.4.8
   3'-Phosphoadenylyl sulfate + Reduced thioredoxin => 2 H+ + Adenosine 3',5'-bisphosphate + Sulfite + Oxidized thioredoxin  (cytosol)
   Genes: WP_004284666.1

9. 3',5'-bisphosphate nucleotidase, EC 3.1.3.7
   H2O + Adenosine 3',5'-bisphosphate => AMP + Phosphate  (cytosol)

10. Phosphoadenylyl-sulfate reductase (glutaredoxin), EC 1.8.4.8
   Glutaredoxin (reduced) + 3'-Phosphoadenylyl sulfate => Glutaredoxin (oxidized) + 2 H+ + Adenosine 3',5'-bisphosphate + Sulfite  (cytosol)
   Genes: WP_004282665.1 or WP_004285102.1

11. Serine O-acetyltransferase, EC 2.3.1.30
   Acetyl-CoA + L-Serine <=> O-Acetyl-L-serine + CoA  (cytosol)
   Genes: WP_004283523.1

Genes: WP_064130210.1, WP_004283461.1, WP_064130367.1, WP_064130724.1, WP_004283800.1, WP_064130470.1, WP_064131013.1, WP_004284666.1, WP_004282665.1, WP_004285102.1, WP_064130935.1, WP_004283523.1

Subsystem: Cysteine Metabolism